Lipoprotein biosynthesis (diacylglyceryl transfer) in Xylanimonas cellulosilytica DSM 15894

Class: Protein modification. Proteins placed by automatic annotation (unreviewed entries).

Member: phosphatidylglycerol--prolipoprotein diacylglyceryl transferase (EC 2.5.1.145). Genes: lgt (Xcel_1502, D1BS40)
  L-cysteinyl-[prolipoprotein] + a 1,2-diacyl-sn-glycero-3-phospho-(1'-sn-glycerol) = an S-1,2-diacyl-sn-glyceryl-L-cysteinyl-[prolipoprotein] + sn-glycerol 1-phosphate + H(+) [RHEA:56712]
